A KEGG organism pathway
Organism: Populus trichocarpa (black cottonwood) (Eukaryotes > Plants > Eudicots > Willow family)
Projected from a reference pathway through KEGG orthologs, so not all of it need apply to this organism.

Reactions
- Pelargonidin => Pelargonidin 3-O-glucoside. Pelargonidin + UDP-glucose <=> Pelargonidin 3-O-glucoside + UDP (R06534, EC 2.4.1.115). Catalysed by anthocyanidin 3-O-glucosyltransferase: 18104516, 7497385.
- Cyanidin => Cyanidin 3-O-glucoside. Cyanidin + UDP-glucose <=> Cyanidin 3-O-glucoside + UDP (R06535, EC 2.4.1.115). Catalysed by anthocyanidin 3-O-glucosyltransferase: 18104516, 7497385.
- Delphinidin => Delphinidin 3-O-glucoside. Delphinidin + UDP-glucose <=> Delphinidin 3-O-glucoside + UDP (R06536, EC 2.4.1.115). Catalysed by anthocyanidin 3-O-glucosyltransferase: 18104516, 7497385.

The pathway described above: Anthocyanin biosynthesis - Populus trichocarpa (black cottonwood)
KEGG pathway pop00942
Class: Metabolism > Biosynthesis of other secondary metabolites

Anthocyanidins (aglycones) and anthocyanins (glycosides) are common plant pigments and belong to a structural subclass of flavonoids characterized by a 2-phenylbenzopyrylium unit. They are derived along the flavonoid modification pathways and further separated into three types, pelargonidin, cyanidin, and delphinidin, due to the different number of hydroxyl groups in the phenyl group.
